MapMan bin: Protein biosynthesis > translation initiation > eIF2A-eIF5B initiator tRNA carrier complex
Species: Physcomitrium patens
Database: MapMan bin assignment (PLAZA 5.0)
Identifier: 17.4.3
Parent bin: Protein biosynthesis > translation initiation
Child terms with annotated genes: Protein biosynthesis > translation initiation > eIF2A-eIF5B initiator tRNA carrier complex > component eIF2A (1); Protein biosynthesis > translation initiation > eIF2A-eIF5B initiator tRNA carrier complex > Met-tRNA positioning component eIF5B (1)

Protein biosynthesis > translation initiation > eIF2A-eIF5B initiator tRNA carrier complex > component eIF2A (1):
- LOC112283089 (eukaryotic translation initiation factor 2A)

Protein biosynthesis > translation initiation > eIF2A-eIF5B initiator tRNA carrier complex > Met-tRNA positioning component eIF5B (1):
LOC112280811
